L-phenylalanine degradation in Zobellella denitrificans

Class: Amino-acid degradation. Proteins placed by automatic annotation (unreviewed entries).

Sub-pathway: acetoacetate and fumarate from L-phenylalanine
Step 1 of 6: phenylalanine 4-monooxygenase (EC 1.14.16.1). Genes: phhA (AN401_15125, A0A231N2I4)
  (6R)-L-erythro-5,6,7,8-tetrahydrobiopterin + L-phenylalanine + O2 = (4aS,6R)-4a-hydroxy-L-erythro-5,6,7,8-tetrahydrobiopterin + L-tyrosine [RHEA:20273]
